Organism: Lotus japonicus
Source: MapMan bin assignment (PLAZA 5.0)

Genes assigned to this bin (1):
- Lj1g0025512

MapMan bin: Secondary metabolism > terpenoids > methylerythritol phosphate (MEP) pathway > 1-deoxy-d-xylulose 5-phosphate import > D-xylulose kinase
Identifier: 9.1.2.1.1
Parent bin: Secondary metabolism > terpenoids > methylerythritol phosphate (MEP) pathway > 1-deoxy-d-xylulose 5-phosphate import
